Betaine biosynthesis via choline pathway in Otus sunia

Class: Amine and polyamine biosynthesis. Proteins placed by automatic annotation (unreviewed entries).

Sub-pathway: betaine aldehyde from choline (cytochrome c reductase route)
Step 1 of 1: choline dehydrogenase (EC 1.1.99.1). Genes: ENSOSUG00000015996.1 (A0A8C8BPE2)
  choline + A = betaine aldehyde + AH2 [RHEA:17433]
